Organism: Flavisolibacter tropicus. Proteins placed by automatic annotation (unreviewed entries).

Sub-pathway: UDP from UMP (UMPK route)
Step 1 of 1: UMP kinase (EC 2.7.4.22). Genes: pyrH (SY85_13295, A0A172TWI5)
  UMP + ATP = UDP + ADP [RHEA:24400]

Sub-pathway: CTP from UDP
Step 2 of 2: CTP synthase (glutamine hydrolyzing) (EC 6.3.4.2). Genes: pyrG (SY85_06310, A0A172TT47)
  UTP + L-glutamine + ATP + H2O = CTP + L-glutamate + ADP + phosphate + 2 H(+) [RHEA:26426]
  L-glutamine + H2O = L-glutamate + NH4(+) [RHEA:15889]
  UTP + NH4(+) + ATP = CTP + ADP + phosphate + 2 H(+) [RHEA:16597]

Pathway: CTP biosynthesis via de novo pathway (pyrimidine metabolism) in Flavisolibacter tropicus.
